CDP-diacylglycerol biosynthesis in Acholeplasma oculi

Class: Phospholipid metabolism. Proteins placed by automatic annotation (unreviewed entries).

Sub-pathway: CDP-diacylglycerol from sn-glycerol 3-phosphate
Step 3 of 3: phosphatidate cytidylyltransferase (EC 2.7.7.41). Genes: cdsA (Aocu_03420, A0A061A949)
  a 1,2-diacyl-sn-glycero-3-phosphate + CTP + H(+) = a CDP-1,2-diacyl-sn-glycerol + diphosphate [RHEA:16229]
